L-leucine degradation I

Organism: Zea mays M162W
Source: MaizeGDB_E2P2_M162W E2P2 pathway table (computationally predicted pathway/genome database)

Identifier: LEU-DEG2-PWY
Pathway class: L-leucine Degradation
Evidence in the reference record: computational

Summary (from the reference record of this pathway):
In plants the branched-chain amino acids, leucine, isoleucine and valine, can be broken down. The end products of the catabolic pathways, acetyl-CoA, propionyl-CoA and acetoacetate, enter the TCA cycle to generate energy. The branched-chain amino acids promote their own degradations, but only during seed germination, senescence, or under sugar starvation. It suggests the degradation pathways provide alternative carbon sources for the plant during severe conditions. In addition, the branched-chain amino acids and their derived alpha-keto acids are cytotoxic. Thus the degradation pathways may be an important detoxification mechanism to prevent their build-up. Degradation of the three branched-chain amino acids shares the same enzymes for the initial steps. All the Arabidopsis enzymes for leucine degradation have been detected in mitochondria [PMID 14764908], suggesting a mitochondrial location of the pathway. A few later step enzymes for isoleucine and valine degradation were not detected in this organelle. Rather, they were found in peroxisomes. It is possible that the degradation of isoleucine and valine spans mitochondria and peroxisomes in Arabidopsis [PMID 14764908]. In some other plants including mung bean and sunflower, isolated peroxisomes can convert labeled branched-chain amino acids to propionyl- and acetyl-CoAs. It indicates peroxisomes could be the sole location of branched-chain amino acid degradation pathways in certain species [PMID 16666252, 16667190].

Reaction steps:
1. L-leucine + 2-oxoglutarate <=> L-glutamate + 4-methyl-2-oxopentanoate (EC 2.6.1.6, 2.6.1.42; BRANCHED-CHAINAMINOTRANSFERLEU-RXN)
   no enzyme is linked to this step in the database
2. 4-methyl-2-oxopentanoate + coenzyme A + NAD+ => isovaleryl-CoA + CO2 + NADH (EC 1.2.1.25; 2KETO-4METHYL-PENTANOATE-DEHYDROG-RXN)
   no enzyme is linked to this step in the database
3. isovaleryl-CoA + an oxidized electron-transfer flavoprotein + H+ => 3-methylcrotonyl-CoA + a reduced electron-transfer flavoprotein (EC 1.3.8.4; RXN0-2301)
   enzyme: isovaleryl-CoA dehydrogenase, encoded by Zm00033ab281670, Zm00033ab376310
4. 3-methylcrotonyl-CoA + hydrogen carbonate + ATP => 3-methylglutaconyl-CoA + ADP + phosphate + H+ (EC 6.4.1.4; METHYLCROTONYL-COA-CARBOXYLASE-RXN)
   enzyme: methylcrotonoyl-CoA carboxylase, encoded by Zm00033ab033070, Zm00033ab189290
5. H2O + 3-methylglutaconyl-CoA => (S)-3-hydroxy-3-methylglutaryl-CoA (EC 4.2.1.18; METHYLGLUTACONYL-COA-HYDRATASE-RXN)
   enzyme: methylglutaconyl-CoA hydratase, encoded by Zm00033ab105070, Zm00033ab263950, Zm00033ab263960
6. (S)-3-hydroxy-3-methylglutaryl-CoA => acetoacetate + acetyl-CoA (EC 4.1.3.4; HYDROXYMETHYLGLUTARYL-COA-LYASE-RXN)
   enzyme: hydroxymethylglutaryl-CoA lyase, encoded by Zm00033ab208450, Zm00033ab353040

Genes (9): Zm00033ab281670, Zm00033ab376310, Zm00033ab033070, Zm00033ab189290, Zm00033ab105070, Zm00033ab263950, Zm00033ab263960, Zm00033ab208450, Zm00033ab353040
